nostoxanthin biosynthesis

Organism: Ostreococcus lucimarinus
Source: OlucimarinusCyc enzyme list, placed on PMN pathways by enzyme name (computationally predicted pathway/genome database)

Reaction steps:
1. zeaxanthin + dioxygen + NADH + H+ => caloxanthin + H2O + NAD+ (EC 1.14.13; RXN-14016)
   enzyme: zeaxanthin 2-hydroxylase, encoded by FGENESH1_PG.C_CHR_19000060
2. caloxanthin + dioxygen + NADH + H+ => nostoxanthin + H2O + NAD+ (RXN-14017)
   enzyme: caloxanthin 2'-hydroxylase, encoded by FGENESH1_PG.C_CHR_19000060

Genes (1): FGENESH1_PG.C_CHR_19000060

Identifier: PWY-7175
Pathway class: C40 Carotenoid Biosynthesis
Linked pathways: zeaxanthin -> zeaxanthin biosynthesis
Evidence in the reference record: computational

Summary (from the reference record of this pathway):
Summary from MetaCyc:

General Background

Carotenoids are isoprenoid pigments in the yellow to red color range. They have conjugated double bond chains of varying length with varying substituents, which determines their light absorption spectrum. They are produced by photosynthetic organisms and some non-photosynthetic fungi and bacteria. Animals, including humans, cannot synthesize carotenoids, although they are an essential source of retinoids and vitamin A.

Carotenoids have diverse functions that include participation in photosynthetic light-harvesting complexes, serving as antioxidants, virulence factors, and modulation of membrane function. In photosynthetic organisms carotenoids provide protection against photooxidative stress through energy-dissipation of excess light absorbed by the antenna pigments as well as light-harvest. The prominent lutein, as well as zeaxanthin, are involved in the reduction of cataract and macular degeneration; others are exploited as coloring agents in flowers and fruits to attract pollinators (and in industry as food colorant) and agents of seed dispersal. Carotenoids serve as precursors for the plant growth hormone abscisic acid and vitamin A (for a succinct review of the applications of carotenoids, see [PMID 15012246]). In addition, they may be cleaved to apocarotenoids, whose functions include serving as a cofactor for light-sensing proteins, acting as hormones, or acting as antifungals. Carotenoids have been the subject of metabolic pathway engineering studies because microbial carotenoid production is environmentally preferable to chemical synthesis.

Over 700 carotenoids have been identified. The two main structural classes of carotenoids are the carotenes and the xanthophylls, which are composed of hydrocarbons and oxygenated hydrocarbons, respectively. Most carotenoids have a C40 chain length derived from the symmetric precursor 15-cis-phytoene (see pathway neurosporene biosynthesis). 15-cis-phytoene is derived from geranylgeranyl diphosphate, which is in turn derived from (2E,6E)-farnesyl diphosphate and 3-methylbut-3-en-1-yl diphosphate (see pathway geranylgeranyl diphosphate biosynthesis). 

Larger, C50 carotenoids also occur in nature and appear to be derived from the addition of two isoprene units to a C40 carotenoid. Biosynthetic intermediates and novel bacterial genes involved in C50 carotenoid biosynthesis have been identified and biosynthetic pathways postulated in only a few organisms (as in [PMID 11511870, 11432736, 17008032, 20802040, 25712483]).

Smaller, C30 carotenoids have also been found in plants and microorganisms. In microorganisms they appear to be synthesized by a distinct C30 pathway, whereas in plants they appear to result from cleavage of C40 carotenoids. 4,4'-diaponeurosporene is a bacterial C30 carotenoid derived from (2E,6E)-farnesyl diphosphate. It is an intermediate in the biosynthesis of the secondary metabolite staphyloxanthin in Staphylococcus aureus (see pathway staphyloxanthin biosynthesis). 4,4'-diaponeurosporene has also been identified in a few other bacteria [PMID 20303609, 9297464].

Genes encoding the enzymes of carotenoid biosynthesis have been cloned from many plants, cyanobacteria and other microorganisms ([PMID 20582313, 11511870, 18535920, 17257797, 17912511, 12730708]. Extensive comparative genomics analysis of microbial carotenoid biosynthetic proteins has shown new phylogenetic and evolutionary patterns of these pigments that had not been found in previous, more limited, analyses [PMID 20582313].

About This Pathway

The yellow carotenoid nostoxanthin is a poly-hydroxy derivative of β-carotene isolated only from some prokaryotes, including some species of cyanobacteria [PMID 18794175], the bacteriochlorophyll a-containing bacterium Sandarakinorhabdus limnophila [[PMID 16585705], the moderately thermophilic aerobic photosynthetic bacterium Porphyrobacter tepidarius [PMID 9103629], the marine bacterium Brevundimonas sp. SD212 [PMID 16085816], the soil-residing Brevundimonas vesicularis [PMID 16781830], the strictly aerobic photosynthetic bacterium Erythrobacter longus, and most Sphingomonas species.

The necessary genes required to synthesize nostoxanthin from geranylgeranyl diphosphate, namely crtB, crtI, crtY, crtZ and crtG, have been identified from several organisms, including Brevundimonas sp. SD212, Brevundimonas vesicularis, Thermosynechococcus elongatus and Sphingomonas elodea [PMID 18794175, 16085816, 16781830, 22509387].

When the G-15521 gene of Sphingomonas elodea was introduced to zeaxanthin- and β-carotene-accumulating Escherichia coli cells, the transformants produced nostoxanthin and (2R,2'R)-dihydroxy-all-trans-β-carotene, respectively, confirming that the gene encodes a zeaxanthin 2,2'-β-hydroxylase, and demonstrating that the enzyme can also accept β-carotene as substrate [PMID 22509387]. However, not all crtG genes from the various bacteria encode enzymes exhibiting the same substrate preference. For instance, in spite of the very high sequence similarity between the crtG's of Brevundimonas SD212 and Brevundimonas DC263 (79% amino acid identity) the crtG from SD212 encoded a carotenoid 2-hydroxylase operating on both zeaxanthin and ketocarotinoids (see2,2'-dihydroxyketocarotenoids biosynthesis) whereas the same enzyme from DC263 could only 2- and 2'-hydroxylate zeaxanthin forming nostoxanthin via caloxanthin and was unable to metabolize xanthophylls with ketonized β,β-ionone rings (this pathway) [PMID 16781830].
